Tetrahydrofolate interconversion in Lachnoanaerobaculum orale

Class: One-carbon metabolism. Proteins placed by automatic annotation (unreviewed entries).

Member: glycine hydroxymethyltransferase (EC 2.1.2.1). Genes: glyA (EHW90_02780, A0A3P3Q430)
  (6R)-5,10-methylene-5,6,7,8-tetrahydrofolate + glycine + H2O = (6S)-5,6,7,8-tetrahydrofolate + L-serine [RHEA:15481]
Member: formate--tetrahydrofolate ligase (EC 6.3.4.3). Genes: fhs (EHW90_08340, A0A3P3Q791)
  (6S)-5,6,7,8-tetrahydrofolate + formate + ATP = (6R)-10-formyltetrahydrofolate + ADP + phosphate [RHEA:20221]
Member: methenyltetrahydrofolate cyclohydrolase (EC 3.5.4.9); methylenetetrahydrofolate dehydrogenase (NADP(+)) (EC 1.5.1.5). Genes: folD (EHW90_06625, A0A3P3Q8B5)
  (6R)-5,10-methenyltetrahydrofolate + H2O = (6R)-10-formyltetrahydrofolate + H(+) [RHEA:23700]
  (6R)-5,10-methylene-5,6,7,8-tetrahydrofolate + NADP(+) = (6R)-5,10-methenyltetrahydrofolate + NADPH [RHEA:22812]
Other members. Genes: EHW90_03850 (A0A3P3Q4I2)
